FMN biosynthesis in Desulfurococcus amylolyticus DSM 16532

Class: Cofactor biosynthesis. Proteins placed by automatic annotation (unreviewed entries).

Sub-pathway: FMN from riboflavin (CTP route)
Step 1 of 1: CTP-dependent riboflavin kinase (EC 2.7.1.161). Genes: Desfe_1094 (U3GKX6)
  riboflavin + CTP = CDP + FMN + H(+) [RHEA:25021]
